Pathway: Cobalamin transport and metabolism - Paracidovorax avenae
KEGG pathway aaa04980
Organism: Paracidovorax avenae (Prokaryotes > Bacteria > Betaproteobacteria > Paracidovorax)
Genes are placed on KEGG's reference pathway by orthology. The organism may not use every step.
Class: Organismal Systems > Digestive system

[Interactions and regulation (reference wiring, genes placed by orthology)]
Acav_0124 [MMAB] activates Cob(II)alamin by binding.
Cobamide coenzyme activates Acav_2709 [MUT].
Cobamide coenzyme binds Acav_2707 [MMAA].
Acav_2707 [MMAA] binds Acav_2709 [MUT].

[Genes]
Acav_0124: ATP/cobalamin adenosyltransferase [K00798; EC 2.5.1.17]
Acav_2707: LAO/AO transport system ATPase [K07588; EC 3.6.5.-]
Acav_2709: methylmalonyl-CoA mutase, large subunit [K01847; EC 5.4.99.2]
Acav_0206: Methionine synthase [K00548; EC 2.1.1.13]
Acav_0266: methionine synthase [K00548; EC 2.1.1.13]
